Glutamate metabolism in Sulfurovum lithotrophicum ATCC BAA 797
Subsystem of EMBL GEMs Sulfurovum lithotrophicum ATCC BAA 797, a genome-scale metabolic model of Sulfurovum lithotrophicum ATCC BAA 797. It holds 4 reactions and 4 genes.
The model file names no subsystems; reactions are grouped by the subsystem or pathway that their identifiers have in BiGG, VMH, KEGG or MetaCyc, so a group may be only a fragment of its pathway.

1. Glutamine synthetase (GLNS), EC 6.3.1.2
   ATP + L-Glutamate + Ammonium => ADP + L-Glutamine + H+ + Phosphate  (cytosol)
   Genes: WP_046551638.1

2. Glutaminase (GLUN), EC 6.3.5.5
   L-Glutamine + H2O => L-Glutamate + Ammonium  (cytosol)
   Genes: WP_046550373.1

3. Glutamate Decarboxylase (GLUDC), EC 4.1.1.15
   L-Glutamate + H+ => 4-Aminobutanoate + CO2  (cytosol)
   Genes: WP_046551239.1

4. Glutamate dehydrogenase (NADP) (GLUDy), EC 1.4.1.4
   L-Glutamate + H2O + NADP+ <=> 2-Oxoglutarate + H+ + NADPH + Ammonium  (cytosol)
   Genes: WP_046550474.1

Genes: WP_046551638.1, WP_046551239.1, WP_046550474.1, WP_046550373.1